Organism: Mycolicibacterium poriferae. Proteins placed by automatic annotation (unreviewed entries).

Member: thymidylate synthase (EC 2.1.1.45). Genes: thyA (MPOR_26970, A0A6N4VAL1)
  dUMP + (6R)-5,10-methylene-5,6,7,8-tetrahydrofolate = 7,8-dihydrofolate + dTMP [RHEA:12104]
Member: thymidylate synthase (FAD) (EC 2.1.1.148). Genes: thyX (MPOR_27030, A0A6N4VDF4)
  dUMP + (6R)-5,10-methylene-5,6,7,8-tetrahydrofolate + NADPH + H(+) = dTMP + (6S)-5,6,7,8-tetrahydrofolate + NADP(+) [RHEA:29043]

Pathway: dTTP biosynthesis (pyrimidine metabolism) in Mycolicibacterium poriferae.
